Ergothioneine biosynthesis in Streptomyces ipomoeae 91-03

Class: Amino-acid biosynthesis. Proteins placed by automatic annotation (unreviewed entries).

Member: glutamate--cysteine ligase (EC 6.3.2.2). Genes: egtA (STRIP9103_08761, L1KQW5)
  L-cysteine + L-glutamate + ATP = gamma-L-glutamyl-L-cysteine + ADP + phosphate + H(+) [RHEA:13285]
Member: L-histidine N(alpha)-methyltransferase (EC 2.1.1.44). Genes: egtD (STRIP9103_08758, L1KQN2)
  L-histidine + 3 S-adenosyl-L-methionine = hercynine + 3 S-adenosyl-L-homocysteine + 3 H(+) [RHEA:38471]
Member: gamma-glutamyl hercynylcysteine S-oxide synthase (EC 1.14.99.50). Genes: egtB (STRIP9103_08760, L1KQH5)
  gamma-L-glutamyl-L-cysteine + hercynine + O2 = gamma-L-glutamyl-hercynylcysteine S-oxide + H2O [RHEA:42672]
Member: gamma-glutamyl hercynylcysteine S-oxide hydrolase (EC 3.5.1.118). Genes: egtC (STRIP9103_08759, L1KPZ8)
  gamma-L-glutamyl-hercynylcysteine S-oxide + H2O = S-(hercyn-2-yl)-L-cysteine S-oxide + L-glutamate [RHEA:42684]
